A KEGG organism pathway
Organism: Campylobacter avium (Prokaryotes > Bacteria > Campylobacterota > Campylobacter)
The steps and any description are KEGG's general ones. This genome's genes are matched to them by orthology.

## Reaction sequence 1
(1) Nitrate => Nitrite. Nitrite + Acceptor + H2O <=> Nitrate + Reduced acceptor (R00798, EC 1.7.99.-). Catalysed by nitrate reductase (cytochrome): napA (CAV_0504); nitrate reductase (cytochrome), electron transfer subunit: napB (CAV_0501). Alternatively: 2 Ferrocytochrome + Nitrate <=> 2 Ferricytochrome + Nitrite + H2O (R03071, EC 1.9.6.1). Catalysed by nitrate reductase (cytochrome): napA.
(2) Nitrite => Ammonia. Ammonia + 2 H2O + 6 Ferricytochrome c <=> Nitrite + 6 Ferrocytochrome c + 6 H+ (R05712, EC 1.7.2.2). Catalysed by nitrite reductase (cytochrome c-552): nrfA (CAV_0989); cytochrome c nitrite reductase small subunit: nrfH (CAV_0988).

## Further reactions
  Ammonia => L-Glutamine. ATP + L-Glutamate + Ammonia <=> ADP + Orthophosphate + L-Glutamine (R00253, EC 6.3.1.2). Catalysed by glutamine synthetase: glnA (CAV_0513).
  L-Glutamate <=> Ammonia. L-Glutamate + NADP+ + H2O <=> 2-Oxoglutarate + Ammonia + NADPH + H+ (R00248, EC 1.4.1.13). Catalysed by glutamate synthase (NADPH) large chain: gltB (CAV_1704); glutamate synthase (NADPH) small chain: gltD (CAV_1721).
  L-Glutamine => L-Glutamate. 2 L-Glutamate + NADP+ <=> L-Glutamine + 2-Oxoglutarate + NADPH + H+ (R00114, EC 1.4.1.13). Catalysed by glutamate synthase (NADPH) large chain: gltB; glutamate synthase (NADPH) small chain: gltD.
  CO2 => HCO3-. HCO3- + H+ <=> CO2 + H2O (R10092, EC 4.2.1.1). Catalysed by carbonic anhydrase: canB (CAV_1460).
  2-Nitropropane => Nitrite. Ethylnitronate + Oxygen + Reduced FMN <=> Acetaldehyde + Nitrite + FMN + H2O (R00025, EC 1.13.12.16). Catalysed by nitronate monooxygenase: npd (CAV_1294).
  Nitrile => Ammonia. Nitrile + 2 H2O <=> Carboxylate + Ammonia (R00540, EC 3.5.5.1). Catalysed by nitrilase: CAV_0361.

Name of this pathway: Nitrogen metabolism - Campylobacter avium
KEGG pathway cavi00910
Class: Metabolism > Energy metabolism

## Modules complete in this genome
  Dissimilatory nitrate reduction, nitrate => ammonia (M00530)
